FAM83D: predicted functional interactions
Reactome functional interaction network. Organism: Homo sapiens.

- FAM83D has a predicted functional interaction (classifier score) with ANLN (0.88), ASPM (0.88), AURKA (0.90), BUB1 (0.93), CCNB2 (0.90), CDC20 (0.89), CDCA2 (0.89), CDCA5 (0.89), CDCA8 (0.93), CENPE (0.89), CENPF (0.91), DSN1 (0.93), ERCC6L (0.88), HAUS6 (0.88), HAUS8 (0.92), KIF14 (0.95), KIF18B (0.92), KIF23 (0.95), KIF2C (0.92), MCM10 (0.89), MKI67 (0.92), NCAPH (0.89), NEK2 (0.88), NUF2 (0.92), NUSAP1 (0.91), PRC1 (0.91), RACGAP1 (0.90), SKA1 (0.91), SKA2 (0.88), SKA3 (0.90), SPC24 (0.93), SPC25 (0.95), TPX2 (0.91), UBE2C (0.88), ZWILCH (0.89), ZWINT (0.92).